# Coenzyme metabolism > phylloquinone biosynthesis > 1,4-dihydroxy-2-naphtoate-phytyltransferase (MenA/ABC4)

Organism: Fragaria vesca
Source: MapMan bin assignment (PLAZA 5.0)

Genes assigned to this bin (1):
- FvH4_6g33511

Identifier: 7.14.7
Parent bin: Coenzyme metabolism > phylloquinone biosynthesis
